Pathway: Mycolic acid biosynthesis - Lutimonas zeaxanthinifaciens
KEGG pathway luy00074
Organism: Lutimonas zeaxanthinifaciens (Prokaryotes > Bacteria > Bacteroidota > Lutimonas)
Genes are placed on KEGG's reference pathway by orthology. The organism may not use every step.
Class: Metabolism > Lipid metabolism

Mycolic acids are alpha-alkyl, beta-hydroxy long-chain fatty acids, which are essential components of the cell walls of mycobacteria and related bacteria such as Nocardia and Rhodococcus. The structures of mycolic acids are composed of a meromycolic chain and an alpha-branch. Functional groups and carbon chain lengths vary depending on the genus, species and strain levels of bacteria. Corynebacteria also synthesize mycolic acids, called corynomycolic acids, which are shorter and less modified than mycobacterial mycolic acids. In mycobacteria, the biosynthetic pathway starts with de novo synthesis and elongation of fatty acids by FAS I and FAS II, respectively. FAS II products undergo further elongation, desaturation and modification to produce meromycolic acids, while carboxylation of very-long-chain acyl-CoA further elongated by FAS I yields carboxyacyl-CoA (alpha-branch). Mycolic beta-ketoester formed by condensation of the activated meromycolic chain and the carboxylated acyl chain, upon reduction, leads to the mature mycolate, TMM (trehalose monomycolate). Mycolyltransferase (Ag85) then catalyzes the transfer of a mycolate from TMM to the cell wall arabinogalactan and to other TMMs to form mAGP and TDM (trehalose dimycolate), respectively.

Reactions:
- Malonyl-CoA + Acyl-carrier protein => Malonyl-[acyl-carrier protein]. Malonyl-CoA + Acyl-carrier protein <=> CoA + Malonyl-[acyl-carrier protein] (R01626, EC 2.3.1.39). Catalysed by [acyl-carrier-protein] S-malonyltransferase: fabD (QZH61_01520).

Other genes on the map:
- QZH61_09920: phosphopantetheine-binding protein [K02078]
- QZH61_14675: acyl carrier protein [K02078]
- QZH61_13730: acyl-ACP desaturase [K03921; EC 1.14.19.2, 1.14.19.11, 1.14.19.26]
